oleate biosynthesis I (plants)

Organism: Oryza sativa japonica
Source: OryzaCyc PMN 17 (computationally predicted pathway/genome database)

Reactions in order:
1. Stearoyl-ACPs + 2 Reduced-ferredoxins + dioxygen + 2 H+ => Oleoyl-ACPs + 2 Oxidized-ferredoxins + 2 H2O (EC 1.14.19.2; RXN-7903)
   enzyme: stearoyl-[acyl-carrier-protein] 9-desaturase, encoded by Os08g0200100, Os01g0880800, Os06g0503850, Os02g0504800, Os11g0695900, Os03g0741000, Os01g0919900, Os04g0379900, Os03g0423300, Os06g0503800, Os11g0693900, Os08g0199400
2. Oleoyl-ACPs + H2O => ACP + oleate + H+ (EC 3.1.2.14; 3.1.2.14-RXN)
   enzyme: oleoyl-[acyl-carrier-protein] hydrolase, encoded by Os04g0553300, Os01g0502300, Os06g0596300, Os11g0659500, Os02g0659700, Os09g0505300, Os02g0660800, Os06g0143400, Os02g0644700
3. oleate + coenzyme A + ATP => oleoyl-CoA + AMP + pyrophosphate (EC 6.2.1.3; RXN-9644)
   enzyme: long-chain-fatty-acid--CoA ligase, encoded by Os11g0558300, Os05g0317200, Os11g0147000, Os12g0143900, Os05g0132100, Os01g0655800, Os01g0681200, Os12g0168700

Genes (29): Os08g0200100, Os01g0880800, Os06g0503850, Os02g0504800, Os11g0695900, Os03g0741000, Os01g0919900, Os04g0379900, Os03g0423300, Os06g0503800, Os11g0693900, Os08g0199400, Os04g0553300, Os01g0502300, Os06g0596300, Os11g0659500, Os02g0659700, Os09g0505300, Os02g0660800, Os06g0143400, OJ1282_H11.31-1, Os11g0558300, Os05g0317200, Os11g0147000, Os12g0143900, Os05g0132100, Os01g0655800, Os01g0681200, Os12g0168700

Identifier: PWY-5147
Pathway class: Oleate Biosynthesis
Part of: superpathway of fatty acid biosynthesis II (plant)
References: PMID 4831331, 14973169, 10829075

Summary:
Supporting evidence for this pathway in Oryza sativa Japonica Group: This pathway is on the list of Common Viridiplantae Pathways (CVP) generated for the COMET project, which includes pathways that are thought to be present in all or most Viridiplantae species including algae. All UPP pathways are automatically imported into databases regardless of Pathologic predictions. Summary from MetaCyc: Oleate (oleic acid) is the first unsaturated fatty acid that is generated from the saturated fatty acids produced by the fatty acid synthase. It makes up 55-80% of olive oil (although the free acid may consist only 0.5-2.5%) and 15-20% of grape seed oil and sea buckthorn oil. Oleate synthesis occurs with membrane-bound systems. The desaturase enzymes that produce oleate have been isolated from fungi, yeast, and mammalian liver and found to be specific for stearoyl-CoA. In plants, on the other hand, oleate is produced via Stearoyl-ACPs, an acyl-carrier-protein bound intermediate [PMID 4831331]. In most plants, the primary products of fatty acid biosynthesis (palmitate biosynthesis II (type II fatty acid synthase)) are palmitoyl-[acp] (16:0-ACP) and stearoyl-[acp] (18:0-ACP). The enzyme stearoyl-[acp] 9-desaturase, which is ubiquitous in plants, introduces the first double bond in stearoyl-[acp] while still bound to the ACP protein. The oleate product can either be utilized within the plastid for lipid assembly and further desaturation, or exported to allow further desaturation in the endoplasmic reticulum, as well as incorporation into lipids. The fatty acids that are exported out of the chloroplast are first cleaved from ACP by thioesterases, followed by activation to fatty acyl-CoAs by an outer envelope AT1G77590 activity. Once activated to acyl-CoAs, they are exported to the endoplasmic reticulum [PMID 14973169]. The incorporation into lipids occurs via the Kennedy pathway or via alternative, acyl-CoA-independent enzymes such as EC 2.3.1.158 (PDAT) [PMID 10829075] or diacylglycerol transacylase (DGTA) activities (see also glycolipid desaturation and phospholipid desaturation). Other desaturases that insert double bonds in positions other than the δ9 position of 18:0-ACP, have been reported. However, stearate is the only fatty acid that is desaturated in its ACP-bound form. All other desaturation reactions occur only after the fatty acid has been attached to a glycerolipid backbone. Unusual unsaturated fatty acids are mostly found in seed storage lipids.
